# OR9K2
Organism: Homo sapiens
Evidence: text mining, prediction, high-throughput screens or automatic expansion of pathway diagrams; not curated as such by hand
Identifier: Q8NGE7
Protein name: Olfactory receptor 9K2

Text-mined or predicted regulation:
Transcription factors without a cited paper, each regulates transcription of OR9K2: CTCF, STAT1 [PAZAR, DoRothEA confidence D]